Organism: Streptomyces ferrugineus. Proteins placed by automatic annotation (unreviewed entries).

Member: thymidylate synthase (FAD) (EC 2.1.1.148). Genes: thyX (IM697_34440, A0A7M2SHA1)
  dUMP + (6R)-5,10-methylene-5,6,7,8-tetrahydrofolate + NADPH + H(+) = dTMP + (6S)-5,6,7,8-tetrahydrofolate + NADP(+) [RHEA:29043]

Pathway: dTTP biosynthesis (pyrimidine metabolism) in Streptomyces ferrugineus.
